Malonyl-CoA biosynthesis in Phreatobacter cathodiphilus

Class: Lipid metabolism. Proteins placed by automatic annotation (unreviewed entries).

Sub-pathway: malonyl-CoA from acetyl-CoA
Step 1 of 1: biotin carboxylase (EC 6.3.4.14). Genes: accC (C6569_06310, A0A2S0N9U8)
  N(6)-biotinyl-L-lysyl-[protein] + hydrogencarbonate + ATP = N(6)-carboxybiotinyl-L-lysyl-[protein] + ADP + phosphate + H(+) [RHEA:13501]
Step 1 of 1: acetyl-CoA carboxytransferase (EC 2.1.3.15). Genes: accD (C6569_03570, A0A2S0N8F8), accA (C6569_16720, A0A2S0NES0)
  N(6)-carboxybiotinyl-L-lysyl-[protein] + acetyl-CoA = N(6)-biotinyl-L-lysyl-[protein] + malonyl-CoA [RHEA:54728]

Not placed at a step:
Other members. Genes: C6569_14285 (A0A2S0ND95)
